Dimethylallyl diphosphate biosynthesis in Bipolaris oryzae ATCC 44560

Class: Isoprenoid biosynthesis. Proteins placed by automatic annotation (unreviewed entries).

Sub-pathway: dimethylallyl diphosphate from isopentenyl diphosphate
Step 1 of 1: isopentenyl-diphosphate Delta-isomerase (EC 5.3.3.2). Genes: COCMIDRAFT_5360 (W6Z6L1)
  isopentenyl diphosphate = dimethylallyl diphosphate [RHEA:23284]
